AGORA2 Streptococcus parasanguinis ERR2221190: Fatty acid synthesis
Organism: Streptococcus parasanguinis ERR2221190
77 reactions and 3 genes.

- H+ + Malonyl-[acyl-carrier protein] + Octanoyl-ACP (n-C8:0ACP) => 3-Oxodecanoyl-[acyl-carrier protein] + acyl carrier protein + CO2 in the cytosol. 3-oxoacyl-[acyl-carrier-protein] synthase (n-C10:0) (EC 2.3.1.41), encoded by ERR2221190.contigs.RAST.CDS.763 and ERR2221190.contigs.RAST.CDS.758.
- 3-Oxodecanoyl-[acyl-carrier protein] + H+ + NADPH <=> (R)-3-Hydroxydecanoyl-[acyl-carrier protein] + NADP+ in the cytosol. 3-oxoacyl-[acyl-carrier-protein] reductase (n-C10:0) (EC 1.1.1.100), encoded by ERR2221190.contigs.RAST.CDS.759.
- 10-methyl-undecanoyl-ACP + H+ + Malonyl-[acyl-carrier protein] => 12-methyl-3-oxo-tridecanoyl-ACP + acyl carrier protein + CO2 in the cytosol. 10-methyl-undecanoyl-ACPmalonyl-[acyl-carrier-protein] C-acyltransferase (decarboxylating) (EC 2.3.1.41), encoded by ERR2221190.contigs.RAST.CDS.758 and ERR2221190.contigs.RAST.CDS.763.
- 12-methyl-3-oxo-tridecanoyl-ACP + H+ + NADPH <=> 12-methyl-3-hydroxy-tridecanoyl-ACP + NADP+ in the cytosol. 12-methyl-3-oxo-tridecanoyl-ACPNADP+ oxidoreductase (EC 1.1.1.100), encoded by ERR2221190.contigs.RAST.CDS.759.
- Decanoyl-ACP (n-C10:0ACP) + H+ + Malonyl-[acyl-carrier protein] => 3-Oxododecanoyl-[acyl-carrier protein] + acyl carrier protein + CO2 in the cytosol. 3-oxoacyl-[acyl-carrier-protein] synthase (n-C12:0) (EC 2.3.1.41), encoded by ERR2221190.contigs.RAST.CDS.763 and ERR2221190.contigs.RAST.CDS.758.
- 3-Oxododecanoyl-[acyl-carrier protein] + H+ + NADPH <=> (R)-3-Hydroxydodecanoyl-[acyl-carrier protein] + NADP+ in the cytosol. 3-oxoacyl-[acyl-carrier-protein] reductase (n-C12:0) (EC 1.1.1.100), encoded by ERR2221190.contigs.RAST.CDS.759.
- 12-methyl-tridecanoyl-ACP + H+ + Malonyl-[acyl-carrier protein] => 14-methyl-3-oxo-pentadecanoyl-ACP + acyl carrier protein + CO2 in the cytosol. 12-methyl-tridecanoyl-ACPmalonyl-[acyl-carrier-protein] C-acyltransferase (decarboxylating) (EC 2.3.1.41), encoded by ERR2221190.contigs.RAST.CDS.758 and ERR2221190.contigs.RAST.CDS.763.
- 14-methyl-3-oxo-pentadecanoyl-ACP + H+ + NADPH <=> 14-methyl-3-hydroxy-pentadecanoyl-ACP + NADP+ in the cytosol. 14-methyl-3-oxo-pentadecanoyl-ACPNADP+ oxidoreductase (EC 1.1.1.100), encoded by ERR2221190.contigs.RAST.CDS.759.
- Dodecanoyl-ACP (n-C12:0ACP) + H+ + Malonyl-[acyl-carrier protein] => 3-Oxotetradecanoyl-[acyl-carrier protein] + acyl carrier protein + CO2 in the cytosol. 3-oxoacyl-[acyl-carrier-protein] synthase (n-C14:0) (EC 2.3.1.41), encoded by ERR2221190.contigs.RAST.CDS.763 and ERR2221190.contigs.RAST.CDS.758.
- 3-Oxotetradecanoyl-[acyl-carrier protein] + H+ + NADPH <=> (R)-3-Hydroxytetradecanoyl-[acyl-carrier protein] + NADP+ in the cytosol. 3-oxoacyl-[acyl-carrier-protein] reductase (n-C14:0) (EC 1.1.1.100), encoded by ERR2221190.contigs.RAST.CDS.759.
- H+ + Malonyl-[acyl-carrier protein] + Myristoyl-ACP (n-C14:0ACP) => 3-Oxohexadecanoyl-[acyl-carrier protein] + acyl carrier protein + CO2 in the cytosol. 3-oxoacyl-[acyl-carrier-protein] synthase (n-C16:0) (EC 2.3.1.41), encoded by ERR2221190.contigs.RAST.CDS.763 and ERR2221190.contigs.RAST.CDS.758.
- 3-Oxohexadecanoyl-[acyl-carrier protein] + H+ + NADPH <=> R-3-hydroxypalmitoyl-[acyl-carrier protein] + NADP+ in the cytosol. 3-oxoacyl-[acyl-carrier-protein] reductase (n-C16:0) (EC 1.1.1.100), encoded by ERR2221190.contigs.RAST.CDS.759.
- H+ + Malonyl-[acyl-carrier protein] + Palmitoyl-ACP (n-C16:0ACP) => 3-Oxooctadecanoyl-[acyl-carrier protein] + acyl carrier protein + CO2 in the cytosol. 3-oxoacyl-[acyl-carrier-protein] synthase (n-C18:0) (EC 2.3.1.41), encoded by ERR2221190.contigs.RAST.CDS.758 and ERR2221190.contigs.RAST.CDS.763.
- 3-Oxooctadecanoyl-[acyl-carrier protein] + H+ + NADPH <=> (R)-3-Hydroxyoctadecanoyl-[acyl-carrier protein] + NADP+ in the cytosol. 3-oxoacyl-[acyl-carrier-protein] reductase (n-C18:0) (EC 1.1.1.100), encoded by ERR2221190.contigs.RAST.CDS.759.
- 2-methylpropionyl-ACP,isobutyryl-ACP + H+ + Malonyl-[acyl-carrier protein] => 4-methyl-3-oxo-pentanoyl-ACP + acyl carrier protein + CO2 in the cytosol. 2-methylpropionyl-ACPmalonyl-[acyl-carrier-protein] C-acyltransferase (decarboxylating) (EC 2.3.1.41), encoded by ERR2221190.contigs.RAST.CDS.758 and ERR2221190.contigs.RAST.CDS.763.
- 4-methyl-3-oxo-pentanoyl-ACP + H+ + NADPH <=> 4-methyl-3-hydroxy-pentanoyl-ACP + NADP+ in the cytosol. 4-methyl-3-oxo-pentanoyl-ACPNADP+ oxidoreductase (EC 1.1.1.100), encoded by ERR2221190.contigs.RAST.CDS.759.
- 3-methylbutanoyl-ACP,isovaleryl-ACP + H+ + Malonyl-[acyl-carrier protein] => 5-methyl-3-oxo-hexanoyl-ACP + acyl carrier protein + CO2 in the cytosol. 3-methylbutanoyl-ACPmalonyl-[acyl-carrier-protein] C-acyltransferase (decarboxylating) (EC 2.3.1.41), encoded by ERR2221190.contigs.RAST.CDS.763 and ERR2221190.contigs.RAST.CDS.758.
- 5-methyl-3-oxo-hexanoyl-ACP + H+ + NADPH <=> 5-methyl-3-hydroxy-hexanoyl-ACP + NADP+ in the cytosol. 5-methyl-3-oxo-hexanoyl-ACPNADP+ oxidoreductase (EC 1.1.1.100), encoded by ERR2221190.contigs.RAST.CDS.759.
- 5-methyl-3-hydroxy-hexanoyl-ACP => 5-methyl-trans-hex-2-enoyl-ACP + H2O in the cytosol. 5-methyl-3-hydroxy-hexanoyl-ACP hydro-lyase (EC 4.2.1.59), no gene assigned.
- 5-methyl-trans-hex-2-enoyl-ACP + H+ + NADH => 5-methyl-hexanoyl-ACP + NAD+ in the cytosol. 5-methyl-trans-hex-2-enoyl-ACPNAD+ oxidoreductase (A-specific) (EC 1.3.1.9), no gene assigned.
- 5-methyl-hexanoyl-ACP + H+ + Malonyl-[acyl-carrier protein] => 7-methyl-3-oxo-octanoyl-ACP + acyl carrier protein + CO2 in the cytosol. 5-methyl-hexanoyl-ACPmalonyl-[acyl-carrier-protein] C-acyltransferase (decarboxylating) (EC 2.3.1.41), encoded by ERR2221190.contigs.RAST.CDS.763 and ERR2221190.contigs.RAST.CDS.758.
- 7-methyl-3-oxo-octanoyl-ACP + H+ + NADPH <=> 7-methyl-3-hydroxy-octanoyl-ACP + NADP+ in the cytosol. 7-methyl-3-oxo-octanoyl-ACPNADP+ oxidoreductase (EC 1.1.1.100), encoded by ERR2221190.contigs.RAST.CDS.759.
- 7-methyl-3-hydroxy-octanoyl-ACP => 7-methyl-trans-oct-2-enoyl-ACP + H2O in the cytosol. 7-methyl-3-hydroxy-octanoyl-ACP hydro-lyase (EC 4.2.1.59), no gene assigned.
- 7-methyl-trans-oct-2-enoyl-ACP + H+ + NADH => 7-methyl-octanoyl-ACP + NAD+ in the cytosol. 7-methyl-trans-oct-2-enoyl-ACPNAD+ oxidoreductase (A-specific) (EC 1.3.1.9), no gene assigned.
- 7-methyl-octanoyl-ACP + H+ + Malonyl-[acyl-carrier protein] => 9-methyl-3-oxo-decanoyl-ACP + acyl carrier protein + CO2 in the cytosol. 7-methyl-octanoyl-ACPmalonyl-[acyl-carrier-protein] C-acyltransferase (decarboxylating) (EC 2.3.1.41), encoded by ERR2221190.contigs.RAST.CDS.763 and ERR2221190.contigs.RAST.CDS.758.
- 9-methyl-3-oxo-decanoyl-ACP + H+ + NADPH <=> 9-methyl-3-hydroxy-decanoyl-ACP + NADP+ in the cytosol. 9-methyl-3-oxo-decanoyl-ACPNADP+ oxidoreductase (EC 1.1.1.100), encoded by ERR2221190.contigs.RAST.CDS.759.
- 9-methyl-3-hydroxy-decanoyl-ACP => 9-methyl-trans-dec-2-enoyl-ACP + H2O in the cytosol. 9-methyl-3-hydroxy-decanoyl-ACP hydro-lyase (EC 4.2.1.59), no gene assigned.
- 9-methyl-trans-dec-2-enoyl-ACP + H+ + NADH => 9-methyl-decanoyl-ACP + NAD+ in the cytosol. 9-methyl-trans-dec-2-enoyl-ACPNAD+ oxidoreductase (A-specific) (EC 1.3.1.9), no gene assigned.
- 9-methyl-decanoyl-ACP + H+ + Malonyl-[acyl-carrier protein] => 11-methyl-3-oxo-dodecanoyl-ACP + acyl carrier protein + CO2 in the cytosol. 9-methyl-decanoyl-ACPmalonyl-[acyl-carrier-protein] C-acyltransferase (decarboxylating) (EC 2.3.1.41), encoded by ERR2221190.contigs.RAST.CDS.763 and ERR2221190.contigs.RAST.CDS.758.
- 11-methyl-3-oxo-dodecanoyl-ACP + H+ + NADPH <=> 11-methyl-3-hydroxy-dodecanoyl-ACP + NADP+ in the cytosol. 11-methyl-3-oxo-dodecanoyl-ACPNADP+ oxidoreductase (EC 1.1.1.100), encoded by ERR2221190.contigs.RAST.CDS.759.
- 11-methyl-3-hydroxy-dodecanoyl-ACP => 11-methyl-trans-dodec-2-enoyl-ACP + H2O in the cytosol. 11-methyl-3-hydroxy-dodecanoyl-ACP hydro-lyase (EC 4.2.1.59), no gene assigned.
- 11-methyl-trans-dodec-2-enoyl-ACP + H+ + NADH => 11-methyl-dodecanoyl-ACP + NAD+ in the cytosol. 11-methyl-trans-dodec-2-enoyl-ACPNAD+ oxidoreductase (A-specific) (EC 1.3.1.9), no gene assigned.
- 11-methyl-dodecanoyl-ACP + H+ + Malonyl-[acyl-carrier protein] => 13-methyl-3-oxo-tetra-decanoyl-ACP + acyl carrier protein + CO2 in the cytosol. 11-methyl-dodecanoyl-ACPmalonyl-[acyl-carrier-protein] C-acyltransferase (decarboxylating) (EC 2.3.1.41), encoded by ERR2221190.contigs.RAST.CDS.758 and ERR2221190.contigs.RAST.CDS.763.
- 13-methyl-3-oxo-tetra-decanoyl-ACP + H+ + NADPH <=> 13-methyl-3-hydroxy-tetra-decanoyl-ACP + NADP+ in the cytosol. 13-methyl-3-oxo-tetra-decanoyl-ACPNADP+ oxidoreductase (EC 1.1.1.100), encoded by ERR2221190.contigs.RAST.CDS.759.
- 13-methyl-3-hydroxy-tetra-decanoyl-ACP => 13-methyl-trans-tetra-dec-2-enoyl-ACP + H2O in the cytosol. 13-methyl-3-hydroxy-tetra-decanoyl-ACP hydro-lyase (EC 4.2.1.59), no gene assigned.
- 13-methyl-trans-tetra-dec-2-enoyl-ACP + H+ + NADH => 13-methyl-tetra-decanoyl-ACP + NAD+ in the cytosol. 13-methyl-trans-tetra-dec-2-enoyl-ACPNAD+ oxidoreductase (A-specific) (EC 1.3.1.9), no gene assigned.
- 13-methyl-tetra-decanoyl-ACP + H+ + Malonyl-[acyl-carrier protein] => 15-methyl-3-oxo-hexa-decanoyl-ACP + acyl carrier protein + CO2 in the cytosol. 13-methyl-tetra-decanoyl-ACPmalonyl-[acyl-carrier-protein] C-acyltransferase (decarboxylating) (EC 2.3.1.41), encoded by ERR2221190.contigs.RAST.CDS.763 and ERR2221190.contigs.RAST.CDS.758.
- 15-methyl-3-oxo-hexa-decanoyl-ACP + H+ + NADPH <=> 15-methyl-3-hydroxy-hexa-decanoyl-ACP + NADP+ in the cytosol. 15-methyl-3-oxo-hexa-decanoyl-ACPNADP+ oxidoreductase (EC 1.1.1.100), encoded by ERR2221190.contigs.RAST.CDS.759.
- 15-methyl-3-hydroxy-hexa-decanoyl-ACP => 15-methyl-trans-hexa-dec-2-enoyl-ACP + H2O in the cytosol. 15-methyl-3-hydroxy-hexa-decanoyl-ACP hydro-lyase (EC 4.2.1.59), no gene assigned.
- 15-methyl-trans-hexa-dec-2-enoyl-ACP + H+ + NADH => 15-methyl-hexa-decanoyl-ACP + NAD+ in the cytosol. 15-methyl-trans-hexa-dec-2-enoyl-ACPNAD+ oxidoreductase (A-specific) (EC 1.3.1.9), no gene assigned.
- 2-methylbutanoyl-ACP,2-methylbutyryl-ACP + H+ + Malonyl-[acyl-carrier protein] => 4-methyl-3-oxo-hexanoyl-ACP + acyl carrier protein + CO2 in the cytosol. 4-methyl-3-oxo-hexanoyl-ACPmalonyl-[acyl-carrier-protein] C-acyltransferase (decarboxylating) (EC 2.3.1.41), encoded by ERR2221190.contigs.RAST.CDS.758 and ERR2221190.contigs.RAST.CDS.763.
- 4-methyl-3-oxo-hexanoyl-ACP + H+ + NADPH <=> 4-methyl-3-hydroxy-hexanoyl-ACP + NADP+ in the cytosol. 4-methyl-3-oxo-hexanoyl-ACPNADP+ oxidoreductase (EC 1.1.1.100), encoded by ERR2221190.contigs.RAST.CDS.759.
- 4-methyl-3-hydroxy-hexanoyl-ACP => 4-methyl-trans-hex-2-enoyl-ACP + H2O in the cytosol. 4-methyl-3-hydroxy-hexanoyl-ACP hydro-lyase (EC 4.2.1.59), no gene assigned.
- 4-methyl-trans-hex-2-enoyl-ACP + H+ + NADH => 4-methyl-hexanoyl-ACP + NAD+ in the cytosol. 4-methyl-trans-hex-2-enoyl-ACPNAD+ oxidoreductase (A-specific) (EC 1.3.1.9), no gene assigned.
- 4-methyl-hexanoyl-ACP + H+ + Malonyl-[acyl-carrier protein] => 6-methyl-3-oxo-octanoyl-ACP + acyl carrier protein + CO2 in the cytosol. 4-methyl-hexanoyl-ACPmalonyl-[acyl-carrier-protein] C-acyltransferase (decarboxylating) (EC 2.3.1.41), encoded by ERR2221190.contigs.RAST.CDS.758 and ERR2221190.contigs.RAST.CDS.763.
- 6-methyl-3-oxo-octanoyl-ACP + H+ + NADPH <=> 6-methyl-3-hydroxy-octanoyl-ACP + NADP+ in the cytosol. 6-methyl-3-oxo-octanoyl-ACPNADP+ oxidoreductase (EC 1.1.1.100), encoded by ERR2221190.contigs.RAST.CDS.759.
- 6-methyl-3-hydroxy-octanoyl-ACP => 6-methyl-trans-oct-2-enoyl-ACP + H2O in the cytosol. 6-methyl-3-hydroxy-octanoyl-ACP hydro-lyase (EC 4.2.1.59), no gene assigned.
- 6-methyl-trans-oct-2-enoyl-ACP + H+ + NADH => 6-methyl-octanoyl-ACP + NAD+ in the cytosol. 6-methyl-trans-oct-2-enoyl-ACPNAD+ oxidoreductase (A-specific) (EC 1.3.1.9), no gene assigned.
- 6-methyl-octanoyl-ACP + H+ + Malonyl-[acyl-carrier protein] => 8-methyl-3-oxo-decanoyl-ACP + acyl carrier protein + CO2 in the cytosol. 6-methyl-octanoyl-ACPmalonyl-[acyl-carrier-protein] C-acyltransferase (decarboxylating) (EC 2.3.1.41), encoded by ERR2221190.contigs.RAST.CDS.758 and ERR2221190.contigs.RAST.CDS.763.
- 8-methyl-3-oxo-decanoyl-ACP + H+ + NADPH <=> 8-methyl-3-hydroxy-decanoyl-ACP + NADP+ in the cytosol. 8-methyl-3-oxo-decanoyl-ACPNADP+ oxidoreductase (EC 1.1.1.100), encoded by ERR2221190.contigs.RAST.CDS.759.
- 8-methyl-3-hydroxy-decanoyl-ACP => 8-methyl-trans-dec-2-enoyl-ACP + H2O in the cytosol. 8-methyl-3-hydroxy-decanoyl-ACP hydro-lyase (EC 4.2.1.59), no gene assigned.
- 8-methyl-trans-dec-2-enoyl-ACP + H+ + NADH => 8-methyl-decanoyl-ACP + NAD+ in the cytosol. 8-methyl-trans-dec-2-enoyl-ACPNAD+ oxidoreductase (A-specific) (EC 1.3.1.9), no gene assigned.
- 8-methyl-decanoyl-ACP + H+ + Malonyl-[acyl-carrier protein] => 10-methyl-3-oxo-dodecanoyl-ACP + acyl carrier protein + CO2 in the cytosol. 8-methyl-decanoyl-ACPmalonyl-[acyl-carrier-protein] C-acyltransferase (decarboxylating) (EC 2.3.1.41), encoded by ERR2221190.contigs.RAST.CDS.763 and ERR2221190.contigs.RAST.CDS.758.
- 10-methyl-3-oxo-dodecanoyl-ACP + H+ + NADPH <=> 10-methyl-3-hydroxy-dodecanoyl-ACP + NADP+ in the cytosol. 10-methyl-3-oxo-dodecanoyl-ACPNADP+ oxidoreductase (EC 1.1.1.100), encoded by ERR2221190.contigs.RAST.CDS.759.
- 10-methyl-3-hydroxy-dodecanoyl-ACP => 10-methyl-trans-dodec-2-enoyl-ACP + H2O in the cytosol. 10-methyl-3-hydroxy-dodecanoyl-ACP hydro-lyase (EC 4.2.1.59), no gene assigned.
- 10-methyl-trans-dodec-2-enoyl-ACP + H+ + NADH => 10-methyl-dodecanoyl-ACP + NAD+ in the cytosol. 10-methyl-trans-dodec-2-enoyl-ACPNAD+ oxidoreductase (A-specific) (EC 1.3.1.9), no gene assigned.
- 10-methyl-dodecanoyl-ACP + H+ + Malonyl-[acyl-carrier protein] => 12-methyl-3-oxo-tetra-decanoyl-ACP + acyl carrier protein + CO2 in the cytosol. 10-methyl-dodecanoyl-ACPmalonyl-[acyl-carrier-protein] C-acyltransferase (decarboxylating) (EC 2.3.1.41), encoded by ERR2221190.contigs.RAST.CDS.758 and ERR2221190.contigs.RAST.CDS.763.
- 12-methyl-3-oxo-tetra-decanoyl-ACP + H+ + NADPH <=> 12-methyl-3-hydroxy-tetra-decanoyl-ACP + NADP+ in the cytosol. 12-methyl-3-oxo-tetra-decanoyl-ACPNADP+ oxidoreductase (EC 1.1.1.100), encoded by ERR2221190.contigs.RAST.CDS.759.
- 12-methyl-3-hydroxy-tetra-decanoyl-ACP => 12-methyl-trans-tetra-dec-2-enoyl-ACP + H2O in the cytosol. 12-methyl-3-hydroxy-tetra-decanoyl-ACP hydro-lyase (EC 4.2.1.59), no gene assigned.
- 12-methyl-trans-tetra-dec-2-enoyl-ACP + H+ + NADPH => 12-methyl-tetra-decanoyl-ACP + NADP+ in the cytosol. 12mtmrs2eACP[c][e]:nad[c]P+ oxidoreductase (A-specific) (EC 1.3.1.10), no gene assigned.
- 12-methyl-tetra-decanoyl-ACP + H+ + Malonyl-[acyl-carrier protein] => 14-methyl-3-oxo-hexa-decanoyl-ACP + acyl carrier protein + CO2 in the cytosol. 12-methyl-tetra-decanoyl-ACPmalonyl-[acyl-carrier-protein] C-acyltransferase (decarboxylating) (EC 2.3.1.41), encoded by ERR2221190.contigs.RAST.CDS.758 and ERR2221190.contigs.RAST.CDS.763.
- 14-methyl-3-oxo-hexa-decanoyl-ACP + H+ + NADPH <=> 14-methyl-3-hydroxy-hexa-decanoyl-ACP + NADP+ in the cytosol. 14-methyl-3-oxo-hexa-decanoyl-ACPNADP+ oxidoreductase (EC 1.1.1.100), encoded by ERR2221190.contigs.RAST.CDS.759.
- 14-methyl-3-hydroxy-hexa-decanoyl-ACP => 14-methyl-trans-hexa-dec-2-enoyl-ACP + H2O in the cytosol. 14-methyl-3-hydroxy-hexa-decanoyl-ACP hydro-lyase (EC 4.2.1.59), no gene assigned.
- 14-methyl-trans-hexa-dec-2-enoyl-ACP + H+ + NADH => 14-methyl-hexa-decanoyl-ACP + NAD+ in the cytosol. 14-methyl-trans-hexa-dec-2-enoyl-ACPNAD+ oxidoreductase (A-specific) (EC 1.3.1.9), no gene assigned.
- 4-methyl-pentanoyl-ACP + H+ + Malonyl-[acyl-carrier protein] => 6-methyl-3-oxo-heptanoyl-ACP + acyl carrier protein + CO2 in the cytosol. 4-methyl-pentanoyl-ACPmalonyl-[acyl-carrier-protein] C-acyltransferase (decarboxylating) (EC 2.3.1.41), encoded by ERR2221190.contigs.RAST.CDS.758 and ERR2221190.contigs.RAST.CDS.763.
- 6-methyl-3-oxo-heptanoyl-ACP + H+ + NADPH <=> 6-methyl-3-hydroxy-heptanoyl-ACP + NADP+ in the cytosol. 6-methyl-3-oxo-heptanoyl-ACPNADP+ oxidoreductase (EC 1.1.1.100), encoded by ERR2221190.contigs.RAST.CDS.759.
- Butyryl-ACP (n-C4:0ACP) + H+ + Malonyl-[acyl-carrier protein] => 3-Oxohexanoyl-[acyl-carrier protein] + acyl carrier protein + CO2 in the cytosol. 3-oxoacyl-[acyl-carrier-protein] synthase (n-C6:0) (EC 2.3.1.41), encoded by ERR2221190.contigs.RAST.CDS.763 and ERR2221190.contigs.RAST.CDS.758.
- 3-Oxohexanoyl-[acyl-carrier protein] + H+ + NADPH <=> (R)-3-Hydroxyhexanoyl-[acyl-carrier protein] + NADP+ in the cytosol. 3-oxoacyl-[acyl-carrier-protein] reductase (n-C6:0) (EC 1.1.1.100), encoded by ERR2221190.contigs.RAST.CDS.759.
- 6-methyl-heptanoyl-ACP + H+ + Malonyl-[acyl-carrier protein] => 8-methyl-3-oxo-nonanoyl-ACP + acyl carrier protein + CO2 in the cytosol. 6-methyl-heptanoyl-ACPmalonyl-[acyl-carrier-protein] C-acyltransferase (decarboxylating) (EC 2.3.1.41), encoded by ERR2221190.contigs.RAST.CDS.758 and ERR2221190.contigs.RAST.CDS.763.
- 8-methyl-3-oxo-nonanoyl-ACP + H+ + NADPH <=> 8-methyl-3-hydroxy-nonanoyl-ACP + NADP+ in the cytosol. 8-methyl-3-oxo-nonanoyl-ACPNADP+ oxidoreductase (EC 1.1.1.100), encoded by ERR2221190.contigs.RAST.CDS.759.
- H+ + Hexanoyl-ACP (n-C6:0ACP) + Malonyl-[acyl-carrier protein] => 3-Oxooctanoyl-[acyl-carrier protein] + acyl carrier protein + CO2 in the cytosol. 3-oxoacyl-[acyl-carrier-protein] synthase (n-C8:0) (EC 2.3.1.41), encoded by ERR2221190.contigs.RAST.CDS.763 and ERR2221190.contigs.RAST.CDS.758.
- 3-Oxooctanoyl-[acyl-carrier protein] + H+ + NADPH <=> (R)-3-Hydroxyoctanoyl-[acyl-carrier protein] + NADP+ in the cytosol. 3-oxoacyl-[acyl-carrier-protein] reductase (n-C8:0) (EC 1.1.1.100), encoded by ERR2221190.contigs.RAST.CDS.759.
- 8-methyl-nonanoyl-ACP + H+ + Malonyl-[acyl-carrier protein] => 10-methyl-3-oxo-undecanoyl-ACP + acyl carrier protein + CO2 in the cytosol. 8-methyl-nonanoyl-ACPmalonyl-[acyl-carrier-protein] C-acyltransferase (decarboxylating) (EC 2.3.1.41), encoded by ERR2221190.contigs.RAST.CDS.763 and ERR2221190.contigs.RAST.CDS.758.
- 10-methyl-3-oxo-undecanoyl-ACP + H+ + NADPH <=> 10-methyl-3-hydroxy-undecanoyl-ACP + NADP+ in the cytosol. 10-methyl-3-oxo-undecanoyl-ACPNADP+ oxidoreductase (EC 1.1.1.100), encoded by ERR2221190.contigs.RAST.CDS.759.
- Acetyl-ACP + H+ + Malonyl-[acyl-carrier protein] => acyl carrier protein + Acetoacetyl-ACP + CO2 in the cytosol. beta-ketoacyl-ACP synthase (EC 2.3.1.41), encoded by ERR2221190.contigs.RAST.CDS.763 and ERR2221190.contigs.RAST.CDS.758.
- Acetoacetyl-ACP + H+ + NADPH <=> (3R)-3-Hydroxyacyl-[acyl-carrier protein] + NADP+ in the cytosol. 3-oxoacyl-[acyl-carrier-protein] reductase (n-C4:0) (EC 1.1.1.100), encoded by ERR2221190.contigs.RAST.CDS.759.
- Acetoacetyl-ACP + 23 H+ + 7 Malonyl-[acyl-carrier protein] + 16 NADPH => 7 acyl carrier protein + 7 CO2 + 8 H2O + 16 NADP+ + Octadecanoyl-ACP (n-C18:0ACP) in the cytosol. Fatty acid biosynthesis (n-C18:0), no gene assigned.

Genes: ERR2221190.contigs.RAST.CDS.759, ERR2221190.contigs.RAST.CDS.763, ERR2221190.contigs.RAST.CDS.758